EMBL GEMs Novispirillum itersonii subsp itersonii ATCC 12639: Lipids
Organism: Novispirillum itersonii subsp itersonii ATCC 12639
6 reactions and 4 genes.
The model file names no subsystems; reactions are grouped by the subsystem or pathway that their identifiers have in BiGG, VMH, KEGG or MetaCyc, so a group may be only a fragment of its pathway.

reaction | equation | compartment | EC | gene rule | PMID
ACACT5r_1: Acetyl CoA C acyltransferase  decanoyl CoA | Acetyl-CoA + Decanoyl CoA <-> 3-Oxododecanoyl-CoA + CoA | cytosol | 2.3.1.16 | WP_019643510.1 | -
ACACT6r_1: Acetyl CoA C acyltransferase  dodecanoyl CoA | Acetyl-CoA + Dodecanoyl CoA n C120CoA <-> 3-Oxotetradecanoyl-CoA + CoA | cytosol | - | WP_019643510.1 | -
ACOAD20: Acyl CoA dehydrogenase  2 methylbutnoyl CoA | O2 + 2 2-Methylbutanoyl-CoA -> 2 H2O + 2 Trans-2-Methylbut-2-enoyl-CoA | cytosol | 1.3.99.2 | WP_019646802.1 | -
ACOAD4_1: Acyl CoA dehydrogenase  decanoyl CoA | NAD+ + Decanoyl CoA <-> Trans-Dec-2-enoyl-CoA + H+ + NADH | cytosol | 1.1.1, 1.3.99.3 | WP_019643854.1 or WP_019646802.1 | -
ACOAD5_1: Acyl CoA dehydrogenase  dodecanoyl CoA | NAD+ + Dodecanoyl CoA n C120CoA <-> H+ + NADH + Trans Dodec 2 enoyl CoA | cytosol | - | WP_019643854.1 or WP_019646802.1 | -
HACOADr: 3 hydroxyacyl CoA dehydrogenase | NAD+ + 3-Hydroxy-2-methylpropanoate -> H+ + NADH + S Methylmalonate semialdehyde | cytosol | - | WP_019643509.1 | -